Flagellar assembly - Andreesenella formicacetica
KEGG pathway cfm02040
Organism: Andreesenella formicacetica (Prokaryotes > Bacteria > Clostridia > Andreesenella)
Derived from the reference map by orthology, which does not show that the pathway is active here.
Class: Cellular Processes > Cell motility

[Genes]
* BJL90_16585: flagellar hook-basal body complex protein FliE [K02408]
* BJL90_16580: flagellar M-ring protein FliF [K02409]
* BJL90_16575: flagellar motor switch protein FliG [K02410]
* BJL90_16570: hypothetical protein [K02411]
* BJL90_16565: flagellar protein export ATPase FliI [K02412; EC 7.4.2.8]
* BJL90_16560: flagellar export protein FliJ [K02413]
* BJL90_16550: hypothetical protein [K02414]
* BJL90_16515: hypothetical protein [K02415]
* BJL90_16510: flagellar motor switch protein FliM [K02416]
* BJL90_16505: flagellar motor switch phosphatase FliY [K02417]
* BJL90_16495: hypothetical protein [K02418]
* BJL90_16490: flagellar biosynthetic protein FliP [K02419]
* BJL90_16485: EscS/YscS/HrcS family type III secretion system export apparatus protein [K02420]
* BJL90_16480: flagellar biosynthetic protein FliR [K02421]
* BJL90_16470: flagellar biosynthesis protein FlhA [K02400]
* BJL90_16475: flagellar biosynthesis protein FlhB [K02401]
* BJL90_16595: flagellar basal-body rod protein FlgB [K02387]
* BJL90_16590: flagellar basal body rod protein FlgC [K02388]
* BJL90_16535: hypothetical protein [K02390]
* BJL90_06615: flagellar basal body rod protein [K02391]
* BJL90_06620: flagellar basal-body rod protein FlgG [K02392]
* BJL90_06625: hypothetical protein [K02395]
* BJL90_06885: flagellar hook-associated protein FlgK [K02396]
* BJL90_06890: hypothetical protein [K02397]
* BJL90_06905: flagellin [K02406]
* BJL90_07235: hypothetical protein [K02406]
* BJL90_07185: hypothetical protein [K02407]
* BJL90_07190: flagellar export chaperone FliS [K02422]
* BJL90_07240: hypothetical protein [K02422]
* BJL90_07080: hypothetical protein [K02556]
* BJL90_16525: motility protein A [K02556]
* BJL90_07085: hypothetical protein [K02557]
* BJL90_16520: flagellar motor protein MotB [K02557]
* BJL90_06875: flagellar biosynthesis anti-sigma factor FlgM [K02398]
* BJL90_17690: RNA polymerase sigma factor RpoD [K03086]
* BJL90_19735: RNA polymerase sigma-54 factor [K03092]
* BJL90_16425: RNA polymerase subunit sigma [K02405]
